Tryptophan metabolism in unclassified Clostridiales 5 (metagenomic species pangenome msp_0356)
Subsystem of Gut microbiome atlas model msp_0356, a genome-scale metabolic model of unclassified Clostridiales 5 (metagenomic species pangenome msp_0356). It holds 3 reactions.
The model file names no subsystems; reactions are grouped by the subsystem or pathway that their identifiers have in BiGG, VMH, KEGG or MetaCyc, so a group may be only a fragment of its pathway.

- H2O + L-Tryptophan → NH3 + Pyruvate + indol in the cytosol. L-Tryotophan indole-lyase (deaminating) (EC 4.1.99.1), no gene assigned.
- 2 H2O + 3-Indoleacetonitrile ⇌ NH3 + Indoleacetate in the cytosol. 3-Indoleacetonitrile aminohydrolase (EC 3.5.5.1), no gene assigned.
- H2O + Indole-3-acetamide → NH3 + Indoleacetate in the cytosol. Indole-3-acetamide amidohydrolase (EC 3.5.1.4), no gene assigned.